Organism: Utricularia gibba
Source: MapMan bin assignment (PLAZA 5.0)

Genes assigned to this bin (2):
- unitig_749.g13641
- unitig_88.g27695

MapMan bin: RNA processing > RNA modification > N6-threonylcarbamoylation > threonylcarbamoyl-AMP synthase (SUA5)
Identifier: 16.5.2.1
Parent bin: RNA processing > RNA modification > N6-threonylcarbamoylation
